A KEGG organism pathway
Organism: Klebsiella pneumoniae subsp. pneumoniae KPNIH30 (Prokaryotes > Bacteria > Enterobacteria > Klebsiella)
The steps and any description are KEGG's general ones. This genome's genes are matched to them by orthology.

Reaction sequence 1:
1) Nitrate <=> Nitrite. Nitrite + Acceptor + H2O <=> Nitrate + Reduced acceptor (R00798, EC 1.7.99.-). Catalysed by nitrate reductase / nitrite oxidoreductase, alpha subunit: narZ (KPNIH30_14560), narZ (KPNIH30_16320); nitrate reductase / nitrite oxidoreductase, beta subunit: narH (KPNIH30_14565), narH (KPNIH30_16315); assimilatory nitrate reductase catalytic subunit: KPNIH30_16350; nitrate reductase gamma subunit: narI (KPNIH30_14575), narI (KPNIH30_16305).
2) Nitrite => Ammonia. Ammonia + 3 NAD+ + 2 H2O <=> Nitrite + 3 NADH + 3 H+ (R00787, EC 1.7.1.15, 1.7.1.4). Catalysed by nitrite reductase [NAD(P)H]: KPNIH30_16355; nitrite reductase (NADH) large subunit: KPNIH30_24725; nitrite reductase (NADH) small subunit: nirD (KPNIH30_24730). Alternatively: Ammonia + 3 NADP+ + 2 H2O <=> Nitrite + 3 NADPH + 3 H+ (R00789, EC 1.7.1.4). Catalysed by nitrite reductase [NAD(P)H]: KPNIH30_16355.

Further reactions:
Nitrate => Nitrite. Nitrate + Hydroquinone <=> Nitrite + Quinone + H2O (R09497, EC 1.7.5.1). Catalysed by nitrate reductase / nitrite oxidoreductase, alpha subunit: narZ; nitrate reductase / nitrite oxidoreductase, beta subunit: narH; nitrate reductase gamma subunit: narI.
Ammonia => L-Glutamine. ATP + L-Glutamate + Ammonia <=> ADP + Orthophosphate + L-Glutamine (R00253, EC 6.3.1.2). Catalysed by glutamine synthetase: glnA (KPNIH30_00155).
L-Glutamate <=> Ammonia. L-Glutamate + NAD+ + H2O <=> 2-Oxoglutarate + Ammonia + NADH + H+ (R00243, EC 1.4.1.3). Catalysed by glutamate dehydrogenase (NAD(P)+): KPNIH30_12430.
L-Glutamate <=> Ammonia. L-Glutamate + NADP+ + H2O <=> 2-Oxoglutarate + Ammonia + NADPH + H+ (R00248, EC 1.4.1.13, 1.4.1.3, 1.4.1.4). Catalysed by glutamate dehydrogenase (NAD(P)+): KPNIH30_12430; glutamate dehydrogenase (NADP+): KPNIH30_11000; glutamate synthase (NADPH) large chain: gltB (KPNIH30_23995); glutamate synthase (NADPH) small chain: KPNIH30_24000.
L-Glutamine => L-Glutamate. 2 L-Glutamate + NADP+ <=> L-Glutamine + 2-Oxoglutarate + NADPH + H+ (R00114, EC 1.4.1.13). Catalysed by glutamate synthase (NADPH) large chain: gltB; glutamate synthase (NADPH) small chain: KPNIH30_24000.
CO2 => HCO3-. HCO3- + H+ <=> CO2 + H2O (R10092, EC 4.2.1.1). Catalysed by carbonic anhydrase: KPNIH30_02920, KPNIH30_04550, KPNIH30_15275.
Hydroxylamine => Ammonia. Ammonia + NAD+ + H2O <=> Hydroxylamine + NADH + H+ (R00143, EC 1.7.99.1). Catalysed by hydroxylamine reductase: KPNIH30_09195.
2-Nitropropane => Nitrite. Ethylnitronate + Oxygen + Reduced FMN <=> Acetaldehyde + Nitrite + FMN + H2O (R00025, EC 1.13.12.16). Catalysed by nitronate monooxygenase: KPNIH30_13350.

Other genes on the map:
KPNIH30_14555: nitrate/nitrite transporter NarK [K02575]
KPNIH30_16330: nitrate/nitrite transporter NarK [K02575]
KPNIH30_16370: NrtA [K15576]
KPNIH30_16365: nitrate ABC transporter permease [K15577]
KPNIH30_16360: nitrate ABC transporter ATP-binding protein [K15578; EC 7.3.2.4]

Compounds on the reference map, across all species:
Oxygen; CO2; Ammonia; L-Glutamate; Formate; L-Glutamine; Nitrite; Carbamoyl phosphate; Hydroxylamine; Nitrate; HCO3-; Formamide; Nitric oxide; Nitrogen; Nitrile; Nitrous oxide; Cyanate; Carbamate; Hydrazine; Nitroalkane

Name of this pathway: Nitrogen metabolism - Klebsiella pneumoniae subsp. pneumoniae KPNIH30
KEGG pathway kpw00910
Class: Metabolism > Energy metabolism

The biological process of the nitrogen cycle is a complex interplay among many microorganisms catalyzing different reactions, where nitrogen is found in various oxidation states ranging from +5 in nitrate to -3 in ammonia. The core nitrogen cycle involves four reduction pathways and two oxidation pathways. Nitrogen fixation is the process of reducing atmospheric molecular nitrogen to ammonia, a biologically useful reduced form incorporated into amino acids and other vital compounds. The ability of fixing atmospheric nitrogen by the nitrogenase enzyme complex is present in restricted prokaryotes (diazotrophs). The other reduction pathways are assimilatory nitrate reduction and dissimilatory nitrate reduction both for conversion to ammonia, and denitrification. Denitrification is a respiration in which nitrate or nitrite is reduced as a terminal electron acceptor under low oxygen or anoxic conditions, producing gaseous nitrogen compounds (N2, NO and N2O) to the atmosphere. The two oxidation pathways are nitrification and anaerobic ammonium oxidation (anammox). Nitrification is the oxidation of ammonia (NH3) with oxygen into nitrite followed by the oxidation of nitrite into nitrate. The first step is performed by ammonia-oxidizing microorganisms (e.g., Nitrosomonas and Nitrosococcus) and the second step by nitrite-oxidizing microorganisms (e.g., Nitrobacter). Anammox is a biochemical process of oxidizing ammonium (NH4+) into dinitrogen gas (N2) using nitrite as an electron acceptor. It occurs in the anammoxosome, a membrane bound compartment inside the cytoplasm, of anammox bacteria (e.g., Planctomycetes).

Modules complete in this genome:
Assimilatory nitrate reduction, nitrate => ammonia (M00531)
Dissimilatory nitrate reduction, nitrate => ammonia (M00530)

Related pathways:
Arginine biosynthesis; Alanine, aspartate and glutamate metabolism; Cyanoamino acid metabolism; Glyoxylate and dicarboxylate metabolism; Methane metabolism; Other carbon fixation pathways
